Lysine degradation in Candidatus Methylomirabilis oxyfera
Subsystem of Path2Models BMID000000142314, a genome-scale metabolic model of Candidatus Methylomirabilis oxyfera. It holds 3 reactions and 5 genes.
The model assigns no subsystems; reactions are grouped by the KEGG pathway of their KEGG reaction, so a group may be only a fragment of its pathway. Arrows are two-way because the pipeline did not curate directions.

1. (S)-3-Hydroxybutanoyl-CoA:NAD+ oxidoreductase, EC 1.1.1.157, 1.1.1.211, 1.1.1.35
   H(+) + NADH(2-) + acetoacetyl-CoA(4-) <-> (S)-3-hydroxybutanoyl-CoA(4-) + NAD(+)  (intracellular)
   Genes: DAMO_1230 or DAMO_2551

2. Acetyl-CoA:acetyl-CoA C-acetyltransferase, EC 2.3.1.16, 2.3.1.9
   CoA + acetoacetyl-CoA(4-) <-> 2 acetyl-CoA(4-)  (intracellular)
   Genes: DAMO_0652 or DAMO_0683

3. Glutaryl-CoA:dihydrolipoamide S-succinyltransferase, EC 2.3.1.61
   dihydrolipoylprotein + glutaryl-CoA(5-) <-> CoA + [Dihydrolipoyllysine-residue succinyltransferase] S-glutaryldihydrolipoyllysine  (intracellular)
   Genes: DAMO_0746

Genes: DAMO_1230, DAMO_2551, DAMO_0652, DAMO_0683, DAMO_0746